Organism: Neonectria ditissima. Proteins placed by automatic annotation (unreviewed entries).

Sub-pathway: (4-hydroxyphenyl)pyruvate from prephenate (NADP(+) route)
Step 1 of 1: prephenate dehydrogenase (NADP(+)) (EC 1.3.1.13). Genes: AK830_g6641 (A0A0P7BI83)
  prephenate + NADP(+) = 3-(4-hydroxyphenyl)pyruvate + CO2 + NADPH [RHEA:21640]

Pathway: L-tyrosine biosynthesis (amino-acid biosynthesis) in Neonectria ditissima.
